Organism: Granulicatella elegans ATCC 700633. Proteins placed by automatic annotation (unreviewed entries).

Member: thymidylate synthase (EC 2.1.1.45). Genes: thyA (HMPREF0446_00197, D0BJR2)
  dUMP + (6R)-5,10-methylene-5,6,7,8-tetrahydrofolate = 7,8-dihydrofolate + dTMP [RHEA:12104]

Pathway: dTTP biosynthesis (pyrimidine metabolism) in Granulicatella elegans ATCC 700633.
